5-phospho-alpha-D-ribose 1-diphosphate biosynthesis in Clostridioides difficile 630

Class: Metabolic intermediate biosynthesis. Proteins placed by automatic annotation (unreviewed entries).

Sub-pathway: 5-phospho-alpha-D-ribose 1-diphosphate from D-ribose 5-phosphate (route I)
Step 1 of 1: ribose-phosphate diphosphokinase (EC 2.7.6.1). Genes: prs (CD630_35140, Q181B3)
  D-ribose 5-phosphate + ATP = 5-phospho-alpha-D-ribose 1-diphosphate + AMP + H(+) [RHEA:15609]
